Glycerolipid metabolism in Niameybacter massiliensis Mt14
Subsystem of EMBL GEMs Niameybacter massiliensis Mt14, a genome-scale metabolic model of Niameybacter massiliensis Mt14. It holds 3 reactions and 5 genes.
The model file names no subsystems; reactions are grouped by the subsystem or pathway that their identifiers have in BiGG, VMH, KEGG or MetaCyc, so a group may be only a fragment of its pathway.

- D-Glyceraldehyde + H+ + NADPH => Glycerol + NADP+ in the cytosol. Alcohol dehydrogenase  glycerol  NADP (EC 1.1.1.72), encoded by WP_053983681.1 or WP_053984036.1.
- ATP + Dihydroxyacetone => ADP + Dihydroxyacetone phosphate + H+ in the cytosol. Dihydroxyacetone kinase (EC 2.7.1.29), encoded by WP_053982360.1 or WP_053984665.1.
- D-Glyceraldehyde + H2O + NAD+ => (R)-Glycerate + 2 H+ + NADH in the cytosol. D-Glyceraldehyde dehydrogenase (EC 1.2.1.3), encoded by WP_053984954.1.